Pathway: Pantothenate and CoA biosynthesis - Lactococcus petauri
KEGG pathway lpet00770
Organism: Lactococcus petauri (Prokaryotes > Bacteria > Bacilli > Lactococcus)
Genes are placed on KEGG's reference pathway by orthology. The organism may not use every step.
Only part of this genome's gene assignments is listed here.
Class: Metabolism > Metabolism of cofactors and vitamins

[Coenzyme A biosynthesis, pantothenate => CoA (module M00120, complete in this genome)]
Step 1: Pantothenate => D-4'-Phosphopantothenate. ATP + Pantothenate <=> ADP + D-4'-Phosphopantothenate (R03018, EC 2.7.1.33). Catalysed by type I pantothenate kinase: coaA (lgb_01196).
Step 2: D-4'-Phosphopantothenate => (R)-4'-Phosphopantothenoyl-L-cysteine. CTP + D-4'-Phosphopantothenate + L-Cysteine <=> CMP + Diphosphate + (R)-4'-Phosphopantothenoyl-L-cysteine (R04231, EC 6.3.2.5). Catalysed by phosphopantothenate---cysteine ligase (CTP): coaBC_1 (lgb_01630).
Step 3: (R)-4'-Phosphopantothenoyl-L-cysteine => Pantetheine 4'-phosphate. (R)-4'-Phosphopantothenoyl-L-cysteine <=> Pantetheine 4'-phosphate + CO2 (R03269, EC 4.1.1.36). Catalysed by phosphopantothenoylcysteine decarboxylase: coaBC_2 (lgb_01631).
Step 4: Pantetheine 4'-phosphate <=> Dephospho-CoA. ATP + Pantetheine 4'-phosphate <=> Diphosphate + Dephospho-CoA (R03035, EC 2.7.7.3). Catalysed by pantetheine-phosphate adenylyltransferase: coaD (lgb_01921).
Step 5: Dephospho-CoA => CoA. ATP + Dephospho-CoA <=> ADP + CoA (R00130, EC 2.7.1.24). Catalysed by dephospho-CoA kinase: coaE (lgb_00363).

[Further reactions]
- L-Valine <=> 3-Methyl-2-oxobutanoic acid. L-Valine + 2-Oxoglutarate <=> 3-Methyl-2-oxobutanoic acid + L-Glutamate (R01214, EC 2.6.1.42). Catalysed by branched-chain amino acid aminotransferase: ilvE (lgb_01141).
- CoA + Apo-[acyl-carrier protein] => Acyl-carrier protein + Adenosine 3',5'-bisphosphate. CoA + Apo-[acyl-carrier protein] <=> Adenosine 3',5'-bisphosphate + Acyl-carrier protein (R01625, EC 2.7.8.7). Catalysed by holo-[acyl-carrier protein] synthase: acpS (lgb_00568).
- Pyruvate => (S)-2-Acetolactate. (S)-2-Acetolactate + CO2 <=> 2 Pyruvate (R00226, EC 2.2.1.6). Catalysed by acetolactate synthase I/II/III large subunit: alsS (lgb_01091).
- Pantetheine => Pantetheine 4'-phosphate. ATP + Pantetheine <=> ADP + Pantetheine 4'-phosphate (R02971, EC 2.7.1.33). Catalysed by type I pantothenate kinase: coaA.
- N-((R)-Pantothenoyl)-L-cysteine => (R)-4'-Phosphopantothenoyl-L-cysteine. ATP + N-((R)-Pantothenoyl)-L-cysteine <=> ADP + (R)-4'-Phosphopantothenoyl-L-cysteine (R04391, EC 2.7.1.33). Catalysed by type I pantothenate kinase: coaA.

[Modules complete in this genome]
- Coenzyme A biosynthesis, pantothenate => CoA (M00120)
